# Solute transport > carrier-mediated transport > DMT superfamily > organic cation transporter (PUP)

Organism: Vanilla planifolia
Source: MapMan bin assignment (PLAZA 5.0)

Genes assigned to this bin (16):
HPP92_014869, HPP92_016760, HPP92_021181, HPP92_021185, HPP92_011206, HPP92_008809, HPP92_000708, HPP92_021177, HPP92_004272, HPP92_011633, HPP92_000711, HPP92_021186, HPP92_021187, HPP92_021179, HPP92_002313, HPP92_025660

Identifier: 24.2.1.6
Parent bin: Solute transport > carrier-mediated transport > DMT superfamily
